# HID1
Organism: Homo sapiens

Predicted complexes listed under this subunit:
- HBQ1, HID1 [hu.MAP3]
- DENND2C, HID1 [hu.MAP3]